Pathway: Lysine degradation - Hyphomonas neptunium
KEGG pathway hne00310
Organism: Hyphomonas neptunium (Prokaryotes > Bacteria > Alphaproteobacteria > Hyphomonas)
Genes are placed on KEGG's reference pathway by orthology. The organism may not use every step.
Class: Metabolism > Amino acid metabolism

[Reactions]
* 5-Oxopentanoate <=> Glutarate. 5-Oxopentanoate + NAD+ + H2O <=> Glutarate + NADH + H+ (R02401, EC 1.2.1.20). Catalysed by succinate-semialdehyde dehydrogenase / glutarate-semialdehyde dehydrogenase: gabD (HNE_2325).
* Crotonoyl-CoA => (S)-3-Hydroxybutanoyl-CoA. (S)-3-Hydroxybutanoyl-CoA <=> Crotonoyl-CoA + H2O (R03026, EC 4.2.1.17). Catalysed by enoyl-CoA hydratase: HNE_0566; 3-hydroxyacyl-CoA dehydrogenase / enoyl-CoA hydratase / 3-hydroxybutyryl-CoA epimerase: HNE_0672.
* (S)-3-Hydroxybutanoyl-CoA <=> Acetoacetyl-CoA. (S)-3-Hydroxybutanoyl-CoA + NAD+ <=> Acetoacetyl-CoA + NADH + H+ (R01975, EC 1.1.1.35). Catalysed by 3-hydroxyacyl-CoA dehydrogenase / enoyl-CoA hydratase / 3-hydroxybutyryl-CoA epimerase: HNE_0672.
* Acetoacetyl-CoA => Acetyl-CoA. 2 Acetyl-CoA <=> CoA + Acetoacetyl-CoA (R00238, EC 2.3.1.9). Catalysed by acetyl-CoA C-acetyltransferase: HNE_0671, HNE_0758, bktB (HNE_0959), HNE_0984, HNE_3065.
* [Dihydrolipoyllysine-residue succinyltransferase] S-glutaryldihydrolipoyllysine => Glutaryl-CoA. Glutaryl-CoA + Enzyme N6-(dihydrolipoyl)lysine <=> CoA + [Dihydrolipoyllysine-residue succinyltransferase] S-glutaryldihydrolipoyllysine (R02571, EC 2.3.1.61). Catalysed by 2-oxoglutarate dehydrogenase E2 component (dihydrolipoamide succinyltransferase): sucB (HNE_0313).
* Enzyme N6-(dihydrolipoyl)lysine => Enzyme N6-(lipoyl)lysine. Enzyme N6-(dihydrolipoyl)lysine + NAD+ <=> Enzyme N6-(lipoyl)lysine + NADH + H+ (R07618, EC 1.8.1.4). Catalysed by dihydrolipoyl dehydrogenase: lpdA1 (HNE_1974), lpdA2 (HNE_3262).
* L-Lysine <=> (3S)-3,6-Diaminohexanoate (R00461, EC 5.4.3.2). Catalysed by lysine 2,3-aminomutase: HNE_3138.
* D-Lysine <=> 6-Amino-2-oxohexanoate. D-Lysine + 2-Oxo acid <=> 6-Amino-2-oxohexanoate + D-Amino acid (R02851, EC 2.6.1.21). Catalysed by D-alanine transaminase: HNE_3117.
* 4-Trimethylammoniobutanal => 4-Trimethylammoniobutanoate. 4-Trimethylammoniobutanal + NAD+ + H2O <=> 4-Trimethylammoniobutanoate + NADH + H+ (R03283, EC 1.2.1.3). Catalysed by aldehyde dehydrogenase (NAD+): HNE_3109.
